Organism: Pseudoxanthomonas suwonensis. Proteins placed by automatic annotation (unreviewed entries).

Sub-pathway: D-alanine from L-alanine
Step 1 of 1: alanine racemase (EC 5.1.1.1). Genes: alr (WQ53_06440, A0A0E3Z0D2)
  L-alanine = D-alanine [RHEA:20249]

Pathway: D-alanine biosynthesis (amino-acid biosynthesis) in Pseudoxanthomonas suwonensis.
